Tryptophan metabolism in Bacteroides fragilis ERR2230137
Subsystem of AGORA2 Bacteroides fragilis ERR2230137, a genome-scale metabolic model of Bacteroides fragilis ERR2230137, version 2.01. It holds 9 reactions and 7 genes.

- chorismate + L-glutamine -> anthranilate + L-glutamate + H+ + Pyruvate in the cytosol. anthranilate synthase (EC 4.1.3.27), encoded by ERR2230137.contigs.RAST.CDS.1534 and ERR2230137.contigs.RAST.CDS.1535. MetaNetX MNXR32743.
- anthranilate + 5-Phospho-alpha-D-ribose 1-diphosphate -> Diphosphate + N-(5-Phospho-D-ribosyl)anthranilate in the cytosol. anthranilate phosphoribosyltransferase (EC 2.4.2.18), encoded by ERR2230137.contigs.RAST.CDS.1536. MetaNetX MNXR68365.
- N-(5-Phospho-D-ribosyl)anthranilate <-> 1-(2-Carboxyphenylamino)-1-deoxy-D-ribulose 5-phosphate in the cytosol. phosphoribosylanthranilate isomerase (EC 5.3.1.24), encoded by ERR2230137.contigs.RAST.CDS.1538. MetaNetX MNXR4422.
- 1-(2-Carboxyphenylamino)-1-deoxy-D-ribulose 5-phosphate + H+ -> C-(3-Indolyl)-glycerol 3-phosphate + CO2 + H2O in the cytosol. indole-3-glycerol-phosphate synthase (EC 4.1.1.48), encoded by ERR2230137.contigs.RAST.CDS.1537. MetaNetX MNXR3091.
- C-(3-Indolyl)-glycerol 3-phosphate + L-serine -> Glyceraldehyde 3-phosphate + H2O + L-tryptophan in the cytosol. tryptophan synthase (indoleglycerol phosphate) (EC 4.2.1.20), encoded by ERR2230137.contigs.RAST.CDS.1533 and ERR2230137.contigs.RAST.CDS.1539. MetaNetX MNXR7565.
- C-(3-Indolyl)-glycerol 3-phosphate <-> Glyceraldehyde 3-phosphate + Indole in the cytosol. (1S,2R)-1-C-(indol-3-yl)glycerol 3-phosphate (EC 4.2.1.20), encoded by ERR2230137.contigs.RAST.CDS.1533 and ERR2230137.contigs.RAST.CDS.1539. MetaNetX MNXR9546.
- Indole + L-serine -> H2O + L-tryptophan in the cytosol. tryptophan synthase (indole) (EC 4.2.1.122, 4.2.1.20), encoded by ERR2230137.contigs.RAST.CDS.1533 and ERR2230137.contigs.RAST.CDS.1539.
- H2O + L-tryptophan -> Indole + Ammonium + Pyruvate in the cytosol. TRPAS2i, no gene assigned.
- chorismate + Ammonium -> anthranilate + H2O + H+ + Pyruvate in the cytosol. anthranilate synthase 2 (EC 4.1.3.27), encoded by ERR2230137.contigs.RAST.CDS.1535 and ERR2230137.contigs.RAST.CDS.1534. MetaNetX MNXR81688.